Organism: Ananas comosus
Source: MapMan bin assignment (PLAZA 5.0)

Genes assigned to this bin (1):
- LOC109707897 (multifunctional methyltransferase subunit TRM112-like protein At1g22270)

MapMan bin: RNA processing > RNA modification > tRNA methylation > TRM11-TRM112 tRNA guanosine-methyltransferase complex > component TRM112
Identifier: 16.5.7.5.2
Parent bin: RNA processing > RNA modification > tRNA methylation > TRM11-TRM112 tRNA guanosine-methyltransferase complex
